Cancer (PW064723)

Organism: Bacteria
Category: Disease

Reactions among these elements
1.  (2Z)-2-aminobut-2-enoate => 2-iminobutanoate

Compounds and other labels in the diagram
 (2Z)-2-aminobut-2-enoate; 2-iminobutanoate